A KEGG organism pathway
Organism: Microtus oregoni (creeping vole) (Eukaryotes > Animals > Mammals > Rodents)
The steps and any description are KEGG's general ones. This genome's genes are matched to them by orthology.

## Reactions
- Riboflavin => FMN. ATP + Riboflavin <=> ADP + FMN (R00549, EC 2.7.1.26). Catalysed by riboflavin kinase: 121449042, Rfk (121454790).
- FMN => FAD. ATP + FMN <=> Diphosphate + FAD (R00161, EC 2.7.7.2). Catalysed by FAD synthetase: Flad1 (121451013).
- FMN => Riboflavin. FMN + H2O <=> Riboflavin + Orthophosphate (R00548, EC 3.1.3.2). Catalysed by tartrate-resistant acid phosphatase type 5: Acp5 (121451734); low molecular weight phosphotyrosine protein phosphatase: 121463111; lysosomal acid phosphatase: Acp2 (121437669).
- Riboflavin => Reduced riboflavin. Reduced riboflavin + NADP+ <=> Riboflavin + NADPH + H+ (R05707, EC 1.5.1.30). Catalysed by biliverdin reductase / flavin reductase: Blvrb (121449703), 121453592.
- FAD => FMN. FAD + H2O <=> AMP + FMN (R00160, EC 3.6.1.9). Catalysed by ectonucleotide pyrophosphatase/phosphodiesterase family member 1/3: Enpp3 (121449458), Enpp1 (121450052).
- FAD => FADH2. FAD + NADPH + H+ <=> FADH2 + NADP+ (R09520, EC 1.5.1.30). Catalysed by biliverdin reductase / flavin reductase: Blvrb, 121453592.

Name of this pathway: Riboflavin metabolism - Microtus oregoni (creeping vole)
KEGG pathway morg00740
Class: Metabolism > Metabolism of cofactors and vitamins
